A KEGG organism pathway
Organism: Maribacter litopenaei (Prokaryotes > Bacteria > Bacteroidota > Maribacter)
Derived from the reference map by orthology, which does not show that the pathway is active here.
Only part of this genome's gene assignments is listed here.

[Reactions]
- UDP-N-acetyl-D-glucosamine + di-trans,poly-cis-Undecaprenyl phosphate => N-Acetyl-alpha-D-glucosaminyl-diphospho-ditrans,octacis-undecaprenol. UDP-N-acetyl-D-glucosamine + di-trans,poly-cis-Undecaprenyl phosphate <=> N-Acetyl-alpha-D-glucosaminyl-diphospho-ditrans,octacis-undecaprenol + UMP (R12859, EC 2.7.8.33). Catalysed by UDP-GlcNAc:undecaprenyl-phosphate/decaprenyl-phosphate GlcNAc-1-phosphate transferase: NYZ99_20250.

The pathway described above: Teichoic acid biosynthesis - Maribacter litopenaei
KEGG pathway mlio00552
Class: Metabolism > Glycan biosynthesis and metabolism
